Organism: Mycobacterium intermedium. Proteins placed by automatic annotation (unreviewed entries).

Sub-pathway: L-leucine from 3-methyl-2-oxobutanoate
Step 1 of 4: 2-isopropylmalate synthase (EC 2.3.3.13). Genes: leuA (BST27_26430, A0A1E3SL83)
  3-methyl-2-oxobutanoate + acetyl-CoA + H2O = (2S)-2-isopropylmalate + CoA + H(+) [RHEA:21524]
Step 2 of 4: 3-isopropylmalate dehydratase (EC 4.2.1.33). Genes: leuD (BST27_23205, A0A1E3S6J6), leuC (BST27_23210, A0A1E3S6N2)
  (2R,3S)-3-isopropylmalate = (2S)-2-isopropylmalate [RHEA:32287]
Step 3 of 4: 3-isopropylmalate dehydrogenase (EC 1.1.1.85). Genes: leuB (BST27_27530, A0A1E3S3N6)
  (2R,3S)-3-isopropylmalate + NAD(+) = 4-methyl-2-oxopentanoate + CO2 + NADH [RHEA:32271]
Step 4 of 4: branched-chain-amino-acid transaminase (EC 2.6.1.42). Genes: BST27_13700 (A0A1E3SCJ0)
  L-isoleucine + 2-oxoglutarate = (S)-3-methyl-2-oxopentanoate + L-glutamate [RHEA:24801]
  L-valine + 2-oxoglutarate = 3-methyl-2-oxobutanoate + L-glutamate [RHEA:24813]
  L-leucine + 2-oxoglutarate = 4-methyl-2-oxopentanoate + L-glutamate [RHEA:18321]

Pathway: L-leucine biosynthesis (amino-acid biosynthesis) in Mycobacterium intermedium.
